XMP biosynthesis via salvage pathway in Lentilactobacillus kefiri

Class: Purine metabolism. Proteins placed by automatic annotation (unreviewed entries).

Sub-pathway: XMP from xanthine
Step 1 of 1: xanthine phosphoribosyltransferase (EC 2.4.2.22). Genes: xpt (LKE01_05450, A0A511DS95)
  XMP + diphosphate = xanthine + 5-phospho-alpha-D-ribose 1-diphosphate [RHEA:10800]
